# NF-kappa B signaling pathway - Ailuropoda melanoleuca (giant panda)
KEGG pathway aml04064
Organism: Ailuropoda melanoleuca (giant panda) (Eukaryotes > Animals > Mammals > Carnivora)
The steps and any description are KEGG's general ones. This genome's genes are matched to them by orthology.
Class: Environmental Information Processing > Signal transduction

[Interactions and regulation (reference wiring, genes placed by orthology)]
* 100478379 [TRAV]/100477837 [TRBV] binds ZAP70.
* ZAP70 activates LAT by phosphorylation.
* LAT activates PLCG1.
* IL1B activates IL1R1.
* IL1R1 activates the complex of IRAK1/IRAK4 + MYD88 + TRAF6.
* The complex of IRAK1/IRAK4 + MYD88 + TRAF6 activates the complex of TAB1/TAB2/TAB3 + MAP3K7.
* SYK activates BTK by phosphorylation.
* The complex of BTK + BLNK activates PLCG2.
* TNF activates TNFRSF1A.
* TNFRSF1A activates the complex of TRAF2/TRAF5 + RIPK1 + TRADD.
* The complex of TRAF2/TRAF5 + RIPK1 + TRADD activates the complex of TAB1/TAB2/TAB3 + MAP3K7.
* The complex of TRAF3 + TRAF6 activates the complex of TAB1/TAB2/TAB3 + MAP3K7.
* TRAF6 activates the complex of TAB1/TAB2/TAB3 + MAP3K7.
* BIRC2/100477152 [BIRC2_3] ubiquitinates RIPK1.
* MAP3K7 activates IKBKB by phosphorylation.
* IKBKB phosphorylates NFKBIA.
* NFKBIA dissociates from the complex of NFKB1 + RELA.
* The complex of NFKB1 + RELA induces expression of BIRC2/100477152 [BIRC2_3], XIAP, BCL2L1, BCL2, TRAF1/TRAF2, BCL2A1, NFKB2, CXCL8, IL1B, TNF, TNFAIP3, NFKBIA, PTGS2, 100468796 [CCL4] and VCAM1.
* NFKB1 induces expression of CFLAR.
* CD14 activates TLR4.
* TLR4 activates the complex of TIRAP + MYD88 and TICAM1.
* TICAM1 activates the complex of RIPK1 + TRAF6.
* The complex of RIPK1 + TRAF6 activates the complex of TAB1/TAB2/TAB3 + MAP3K7.
* The complex of TIRAP + MYD88 activates the complex of IRAK1/IRAK4 + TRAF6.
* The complex of IRAK1/IRAK4 + TRAF6 activates the complex of TAB1/TAB2/TAB3 + MAP3K7.
* RIGI activates TRAF2/TRAF6.
* TRAF2/TRAF6 activates the complex of TAB1/TAB2/TAB3 + MAP3K7.
* CD40LG activates CD40.
* CD40 binds TRAF6 and the complex of TRAF2 + TRAF3.
* The complex of TRAF2 + TRAF3 activates MAP3K14.
* MAP3K14 activates CHUK by phosphorylation.
* CHUK activates NFKB2 by phosphorylation.
* BIRC2/100477152 [BIRC2_3] ubiquitinates TRAF3.
* CSNK2A1/CSNK2B/100473497 [CSNK2A] phosphorylates NFKBIA.
* NFKBIA dissociates from the complex of NFKB1 + RELA.
* The complex of NFKB1 + RELA induces expression of BCL2L1 and BCL2A1.
* NFKBIA dissociates from the complex of NFKB1 + RELA.
* The complex of NFKB1 + RELA induces expression of PLAU and BCL2L1.
* TNFSF11 activates TNFRSF11A.
* TNFRSF11A binds the complex of TRAF6 + TRAF2.
* The complex of TRAF6 + TRAF2 activates MAP3K14 and the complex of TAB1/TAB2/TAB3 + MAP3K7.
* The complex of LTA + LTB activates LTBR.
* LTBR binds the complex of TRAF2 + TRAF5 and the complex of TRAF2 + TRAF3.
* The complex of TRAF2 + TRAF5 activates MAP3K14.
* MAP3K14 activates the complex of TAB1/TAB2/TAB3 + MAP3K7.
* The complex of TRAF2 + TRAF3 activates MAP3K14.
* TNFSF14 activates LTBR.
* TNFSF13B activates 100473728 [TNFRSF13C].
* 100473728 [TNFRSF13C] binds the complex of TRAF2 + TRAF3.
* The complex of TRAF2 + TRAF3 activates MAP3K14 and BTK.
* BTK activates the complex of IKBKG + CHUK + IKBKB.
* The complex of TRAF3 + TRAF6 activates MAP3K14.
* The complex of RELB + NFKB2 induces expression of 100475112 [CCL13], CCL19, CCL21, CXCL12, TNFSF13B and ICAM1.

[Genes]
* 100478379: uncharacterized LOC100478379 [K10784]
* 100477837: t-cell receptor beta chain T17T-22-like [K10785]
* LCK (100477981): lymphocyte-specific protein tyrosine kinase [K05856; EC 2.7.10.2]
* ZAP70 (100473238): tyrosine-protein kinase ZAP-70-like [K07360; EC 2.7.10.2]
* LAT (100474155): linker for activation of T-cells family member 1-like [K07362]
* PLCG1 (100480586): 1-phosphatidylinositol-4 [K01116; EC 3.1.4.11]
* SYK (100474543): tyrosine-protein kinase SYK-like [K05855; EC 2.7.10.2]
* LYN (100479606): tyrosine-protein kinase Lyn-like [K05854; EC 2.7.10.2]
* BLNK (100481331): B-cell linker [K07371]
* BTK (100472303): tyrosine-protein kinase BTK-like [K07370; EC 2.7.10.2]
* PLCG2 (100481994): phospholipase C, gamma 2 (phosphatidylinositol-specific) [K05859; EC 3.1.4.11]
* CARD11 (100470562): caspase recruitment domain-containing protein 11-like [K07367]
* BCL10 (100473529): b-cell lymphoma/leukemia 10-like [K07368]
* MALT1 (100478097): mucosa associated lymphoid tissue lymphoma translocation gene 1 [K07369; EC 3.4.22.-]
* IL1B (100480874): interleukin-1 beta-like [K04519]
* IL1R1 (100472991): interleukin 1 receptor, type I [K04386]
* MYD88 (100479307): myeloid differentiation primary response protein MyD88-like [K04729]
* IRAK1 (100484977): interleukin-1 receptor-associated kinase 1-like [K04730; EC 2.7.11.1]
* IRAK4 (100469127): interleukin-1 receptor-associated kinase 4 [K04733; EC 2.7.11.1]
* TRAF6 (100483216): TNF receptor-associated factor 6-like [K03175; EC 2.3.2.27]
* TNF (100471563): tumor necrosis factor-like [K03156]
* TNFRSF1A (100479926): tumor necrosis factor receptor superfamily member 1A-like [K03158]
* RIPK1 (100469872): receptor (TNFRSF)-interacting serine-threonine kinase 1 [K02861; EC 2.7.11.1]
* TRADD (100483589): tumor necrosis factor receptor type 1-associated DEATH domain protein-like [K03171]
* TRAF2 (100474087): TRAF family member-associated NFKB activator [K03173; EC 2.3.2.27]
* TRAF5 (100475872): TNF receptor-associated factor 5 [K09849]
* 100477152: baculoviral IAP repeat-containing protein 3-like [K16060]
* BIRC2 (100477406): baculoviral IAP repeat containing 2 [K16060]
* RIGI (100469453): probable ATP-dependent RNA helicase DDX58-like [K12646; EC 5.6.2.6]
* LBP (100472839): lipopolysaccharide binding protein [K05399]
* CD14 (100467208): monocyte differentiation antigen CD14-like [K04391]
* TLR4 (100472815): toll-like receptor 4-like [K10160]
* LY96 (100468714): lymphocyte antigen 96-like [K05400]
* TIRAP (100470794): toll/interleukin-1 receptor domain-containing adapter protein-like [K05403]
* TICAM1 (100463778): TIR domain-containing adapter molecule 1-like [K05842]
* CD40LG (100467917): CD40 ligand-like [K03161]
* CD40 (100476345): tumor necrosis factor receptor superfamily member 5-like [K03160]
* TRAF3 (100466406): TNF receptor-associated factor 3-like [K03174]
* TNFSF11 (100483079): tumor necrosis factor ligand superfamily member 11-like [K05473]
* TNFRSF11A (100483336): tumor necrosis factor receptor superfamily member 11A-like [K05147]
* LTA (100471816): lymphotoxin-alpha-like [K05468]
* LTB (100467628): lymphotoxin-beta-like [K03157]
* TNFSF14 (100472140): tumor necrosis factor ligand superfamily member 14-like [K05477]
* LTBR (100479494): tumor necrosis factor receptor superfamily member 3-like [K03159]
* MAP3K14 (100472260): mitogen-activated protein kinase kinase kinase 14 [K04466; EC 2.7.11.25]
* MAP3K7 (100466506): mitogen-activated protein kinase kinase kinase 7 [K04427; EC 2.7.11.25]
* TAB1 (100484077): TGF-beta-activated kinase 1 and MAP3K7-binding protein 1-like [K04403]
* TAB2 (100468085): TGF-beta-activated kinase 1 and MAP3K7-binding protein 2-like [K04404]
* TAB3 (100464125): TGF-beta activated kinase 1/MAP3K7 binding protein 3 [K12793]
* TNFSF13B (100475623): tumor necrosis factor ligand superfamily member 13B-like [K05476]
* 100473728: tumor necrosis factor receptor superfamily member 13C-like [K05151]
* IKBKG (100470223): inhibitor of kappa light polypeptide gene enhancer in B-cells, kinase gamma [K07210]
* CHUK (100464675): conserved helix-loop-helix ubiquitous kinase [K04467; EC 2.7.11.10]
* IKBKB (100471679): inhibitor of kappa light polypeptide gene enhancer in B-cells, kinase beta [K07209; EC 2.7.11.10]
* PIAS4 (100483638): protein inhibitor of activated STAT, 4 [K16065; EC 2.3.2.27]
* UBE2I (100477469): SUMO-conjugating enzyme UBC9-like [K10577]
* ATM (100480638): ataxia telangiectasia mutated [K04728; EC 2.7.11.1]
* PIDD1 (100463959): leucine-rich repeat and death domain-containing protein-like [K10130]
* ERC1 (100474357): ELKS/RAB6-interacting/CAST family member 1 [K16072]
* NFKBIA (100466997): NF-kappa-B inhibitor alpha-like [K04734]
* NFKB1 (100467906): nuclear factor NF-kappa-B p105 subunit [K02580]
* RELA (100480158): transcription factor p65-like [K04735]
* CFLAR (100474872): CASP8 and FADD-like apoptosis regulator [K04724]
* XIAP (100471203): X-linked inhibitor of apoptosis [K04725; EC 2.3.2.27]
* BCL2L1 (100469922): bcl-2-like protein 1-like [K04570]
* BCL2 (100484344): apoptosis regulator Bcl-2-like [K02161]
* TRAF1 (100464979): TNF receptor-associated factor 1 [K03172]
* BCL2A1 (100468997): bcl-2-related protein A1-like [K02162]
* NFKB2 (100474781): nuclear factor of kappa light polypeptide gene enhancer in B-cells 2 (p49/p100) [K04469]
* CXCL8 (100472054): interleukin-8-like [K10030]
* TNFAIP3 (100474270): tumor necrosis factor alpha-induced protein 3-like [K11859; EC 3.4.19.12]
* PTGS2 (100481615): prostaglandin G/H synthase 2-like [K11987; EC 1.14.99.1]
* 100468796: c-C motif chemokine 4-like [K12964]
* VCAM1 (100480380): vascular cell adhesion protein 1-like [K06527]
* PLAU (100481924): urokinase-type plasminogen activator-like [K01348; EC 3.4.21.73]
* CSNK2A1 (100471788): casein kinase II subunit alpha-like [K03097; EC 2.7.11.1]
* 100473497: casein kinase II subunit alpha'-like [K03097; EC 2.7.11.1]
* CSNK2B (100469386): casein kinase II subunit beta-like [K03115]
* RELB (100477158): transcription factor RelB-like [K09253]
* 100475112: c-C motif chemokine 13-like [K16595]
* CCL19 (100481549): c-C motif chemokine 19-like [K05512]
* CCL21 (100480794): c-C motif chemokine 21-like [K16062]
* CXCL12 (100482629): stromal cell-derived factor 1-like [K10031]
* ICAM1 (100476475): intercellular adhesion molecule 1-like [K06490]
